Organism: Thermobacillus composti KWC4, genome GCF_000227705.2 (Bacilli); 22 of 26 orthologous groups of one pathway present.

- AlaS, Alanyl-tRNA synthetase (COG0013; EC 6.1.1.7): THECO_RS12130 (WP_015255337.1, 876 aa)
  tRNA(Ala) + L-alanine + ATP = L-alanyl-tRNA(Ala) + AMP + diphosphate
- ArgS, Arginyl-tRNA synthetase (COG0018; EC 6.1.1.19): THECO_RS17230 (WP_015256299.1, 558 aa)
  tRNA(Arg) + L-arginine + ATP = L-arginyl-tRNA(Arg) + AMP + diphosphate
- AspS, Aspartyl-tRNA synthetase (COG0173; EC 6.1.1.12): THECO_RS12185 (WP_015255348.1, 609 aa)
  tRNA(Asp) + L-aspartate + ATP = L-aspartyl-tRNA(Asp) + AMP + diphosphate
- CysS, Cysteinyl-tRNA synthetase (COG0215; EC 6.1.1.16): THECO_RS01205 (WP_015253261.1, 482 aa)
  tRNA(Cys) + L-cysteine + ATP = L-cysteinyl-tRNA(Cys) + AMP + diphosphate
- GatA, Asp-tRNAAsn/Glu-tRNAGln amidotransferase A subunit or related amidase (COG0154; EC 6.3.5.7): THECO_RS14160 (WP_015255722.1, 489 aa)
  L-glutamyl-tRNA(Gln) + L-glutamine + ATP + H2O = L-glutaminyl-tRNA(Gln) + L-glutamate + ADP + phosphate + H(+)
- GatB, Asp-tRNAAsn/Glu-tRNAGln amidotransferase B subunit (COG0064): THECO_RS14155 (WP_015255721.1, 480 aa)
- GatC, Asp-tRNAAsn/Glu-tRNAGln amidotransferase C subunit (COG0721): THECO_RS14165 (WP_015255723.1, 95 aa)
- GlyS, Glycyl-tRNA synthetase beta subunit (COG0751; EC 6.1.1.14): THECO_RS11510 (WP_015255215.1, 692 aa)
  tRNA(Gly) + glycine + ATP = glycyl-tRNA(Gly) + AMP + diphosphate
- GlyQ, Glycyl-tRNA synthetase alpha subunit (COG0752; EC 6.1.1.14): THECO_RS11515 (WP_015255216.1, 295 aa)
  tRNA(Gly) + glycine + ATP = glycyl-tRNA(Gly) + AMP + diphosphate
- HisS, Histidyl-tRNA synthetase (COG0124; EC 6.1.1.21): THECO_RS12190 (WP_015255349.1, 415 aa)
  tRNA(His) + L-histidine + ATP = L-histidyl-tRNA(His) + AMP + diphosphate + H(+)
- IleS, Isoleucyl-tRNA synthetase (COG0060; EC 6.1.1.5): THECO_RS11215 (WP_015255155.1, 1031 aa)
  tRNA(Ile) + L-isoleucine + ATP = L-isoleucyl-tRNA(Ile) + AMP + diphosphate
- LeuS, Leucyl-tRNA synthetase (COG0495; EC 6.1.1.4): THECO_RS11790 (WP_015255273.1, 812 aa)
  tRNA(Leu) + L-leucine + ATP = L-leucyl-tRNA(Leu) + AMP + diphosphate
- LysU, Lysyl-tRNA synthetase (class II) (COG1190; EC 6.1.1.6): THECO_RS17785 (WP_015256400.1, 510 aa)
  tRNA(Lys) + L-lysine + ATP = L-lysyl-tRNA(Lys) + AMP + diphosphate
- MetG, Methionyl-tRNA synthetase (COG0143; EC 6.1.1.10): THECO_RS09760 (WP_015254872.1, 664 aa)
  tRNA(Met) + L-methionine + ATP = L-methionyl-tRNA(Met) + AMP + diphosphate
- PheS, Phenylalanyl-tRNA synthetase alpha subunit (COG0016; EC 6.1.1.20): THECO_RS05325 (WP_015254032.1, 344 aa)
  tRNA(Phe) + L-phenylalanine + ATP = L-phenylalanyl-tRNA(Phe) + AMP + diphosphate + H(+)
- PheT, Phenylalanyl-tRNA synthetase beta subunit (COG0072; EC 6.1.1.20): THECO_RS05330 (WP_015254033.1, 812 aa)
  tRNA(Phe) + L-phenylalanine + ATP = L-phenylalanyl-tRNA(Phe) + AMP + diphosphate + H(+)
- ProS, Prolyl-tRNA synthetase (COG0442; EC 6.1.1.15): THECO_RS10045 (WP_015254930.1, 482 aa)
  tRNA(Pro) + L-proline + ATP = L-prolyl-tRNA(Pro) + AMP + diphosphate
- SerS, Seryl-tRNA synthetase (COG0172; EC 6.1.1.11): THECO_RS17755 (WP_015256394.1, 426 aa)
  (1) tRNA(Ser) + L-serine + ATP = L-seryl-tRNA(Ser) + AMP + diphosphate + H(+). (2) tRNA(Sec) + L-serine + ATP = L-seryl-tRNA(Sec) + AMP + diphosphate + H(+)
- TrpS, Tryptophanyl-tRNA synthetase (COG0180; EC 6.1.1.2): THECO_RS04030 (WP_015253794.1, 328 aa)
  tRNA(Trp) + L-tryptophan + ATP = L-tryptophyl-tRNA(Trp) + AMP + diphosphate + H(+)
- TyrS, Tyrosyl-tRNA synthetase (COG0162; EC 6.1.1.1): THECO_RS10795 (WP_015255079.1, 418 aa)
  tRNA(Tyr) + L-tyrosine + ATP = L-tyrosyl-tRNA(Tyr) + AMP + diphosphate + H(+)
- ThrS, Threonyl-tRNA synthetase (COG0441; EC 6.1.1.3): THECO_RS13160 (WP_015255540.1, 645 aa)
  tRNA(Thr) + L-threonine + ATP = L-threonyl-tRNA(Thr) + AMP + diphosphate + H(+)
- ValS, Valyl-tRNA synthetase (COG0525; EC 6.1.1.9): THECO_RS12465 (WP_015255407.1, 885 aa)
  tRNA(Val) + L-valine + ATP = L-valyl-tRNA(Val) + AMP + diphosphate
Not found in this genome: AsnS (COG0017), GRS1 (COG0423), LysS (COG1384), SepRS (COG2024)

Pathway or system: Aminoacyl-tRNA synthetases.
